74940 (GEMsforTrophicLevels): Transport reactions (part 21 of 22)
Organism: Oncorhynchus tshawytscha
3903 reactions and 1238 genes.

3670. Transport of 6Z,9Z-Octadecadienoylcarnitine (LNELDCCRNtr)
   (6Z,9Z)-octadecadienoylcarnitine [extracellular] <=> (6Z,9Z)-octadecadienoylcarnitine [cytosol]

3671. Transport of L-Oleoylcarnitine (ODECRNte)
   Na+ [cytosol] + octadecenoylcarnitine(5) [cytosol] => Na+ [extracellular] + octadecenoylcarnitine(5) [extracellular]
   Genes: oatx or LOC112228251 or ENSOTSG00005016408 or LOC112250059 or LOC112265887 or LOC112259374 or ENSOTSG00005047217

3672. Transport of L-Oleoylcarnitine (ODECRNtr)
   octadecenoylcarnitine(5) [extracellular] <=> octadecenoylcarnitine(5) [cytosol]

3673. Transport of O-Octadecanoyl-R-Carnitine (STCRNte)
   Na+ [cytosol] + stearoylcarnitine [cytosol] => Na+ [extracellular] + stearoylcarnitine [extracellular]
   Genes: oatx or LOC112228251 or ENSOTSG00005016408 or LOC112250059 or LOC112265887 or LOC112259374 or ENSOTSG00005047217

3674. Transport of O-Octadecanoyl-R-Carnitine (STCRNtr)
   stearoylcarnitine [extracellular] <=> stearoylcarnitine [cytosol]

3675. Transport of Palmitoleoyl-Carnitine (HDCECRNte)
   Na+ [cytosol] + palmitoleoyl-carnitine [cytosol] => Na+ [extracellular] + palmitoleoyl-carnitine [extracellular]
   Genes: oatx or LOC112228251 or ENSOTSG00005016408 or LOC112250059 or LOC112265887 or LOC112259374 or ENSOTSG00005047217

3676. Transport of Palmitoleoyl-Carnitine (HDCECRNtr)
   palmitoleoyl-carnitine [extracellular] <=> palmitoleoyl-carnitine [cytosol]

3677. Transport of Elaidic Carnitine, Sodium Symport (ELAIDCRNte), EC 3.1.1.4
   (9E)-octadecenoylcarnitine [cytosol] + Na+ [cytosol] <=> Na+ [extracellular] + (9E)-octadecenoylcarnitine [extracellular]

3678. Transport of Elaidic Carnitine by Diffusion (ELAIDCRNtd)
   (9E)-octadecenoylcarnitine [cytosol] <=> (9E)-octadecenoylcarnitine [extracellular]

3679. Transport of Elaidic Carnitine (ELAIDCRNtr)
   (9E)-octadecenoylcarnitine [extracellular] <=> (9E)-octadecenoylcarnitine [cytosol]

3680. Transport of Tetradecanoyl Carnitine, Sodium Symport (TTDCRNNAt), EC 3.1.1.4
   Na+ [cytosol] + tetradecenoylcarnitine(5) [cytosol] <=> Na+ [extracellular] + tetradecenoylcarnitine(5) [extracellular]

3681. Transport of Tetradecanoyl Carnitine (TTDCRNtr)
   tetradecenoylcarnitine(5) [extracellular] <=> tetradecenoylcarnitine(5) [cytosol]

3682. Transport of 12-Hydroperoxyeicosa-5, 8, 10, 14-Tetraenoate, by FATP (12HPETATP), EC 3.1.1.4
   12(S)-HPETE [cytosol] + ATP [cytosol] + H2O [cytosol] => 12(S)-HPETE [extracellular] + ADP [cytosol] + H+ [cytosol] + Pi [cytosol]
   Evidence: PMID 9831619, 5555776, 23104810

3683. Transport of 12-Hydroperoxyeicosa-5, 8, 10, 14-Tetraenoate, by Diffusion (12HPETUPKt)
   12(S)-HPETE [extracellular] => 12(S)-HPETE [cytosol]
   Evidence: PMID 17494091, 17164132, 8593700

3684. Transport of 15(S)-HPETE, Active Transport (15HPETATP), EC 3.1.1.4
   15(S)-HPETE [cytosol] + ATP [cytosol] + H2O [cytosol] => ADP [cytosol] + H+ [cytosol] + Pi [cytosol] + 15(S)-HPETE [extracellular]
   Evidence: PMID 23104810

3685. Transport of 15(S)-HPETE, Diffusion (15HPETUPKt)
   15(S)-HPETE [extracellular] => 15(S)-HPETE [cytosol]
   Evidence: PMID 17494091, 17164132, 8593700

3686. Transport of 5-Amino-4-Oxopentanoate, Proton Symport (5AOPt), EC 3.1.1.4
   5-aminolevulinate [cytosol] + 2 H+ [cytosol] <=> 2 H+ [extracellular] + 5-aminolevulinate [extracellular]
   Evidence: PMID 11752223

3687. 5-Aminolevulinate Transport in via Proton Symport (5AOPt2)
   H+ [extracellular] + 5-aminolevulinate [extracellular] => 5-aminolevulinate [cytosol] + H+ [cytosol]
   Evidence: PMID 21749716

3688. Transport of 11, 12-EET, FATP (C14770ATP)
   11,12-EET [cytosol] + ATP [cytosol] + H2O [cytosol] => ADP [cytosol] + H+ [cytosol] + Pi [cytosol] + 11,12-EET [extracellular]
   Evidence: PMID 23104810

3689. Transport of 11, 12-EET, Diffusion (C14770UPKt)
   11,12-EET [extracellular] => 11,12-EET [cytosol]
   Evidence: PMID 17494091, 17164132, 8593700

3690. Transport of 14, 15-EET, Active Transport (C14771ATP)
   14,15-EET [cytosol] + ATP [cytosol] + H2O [cytosol] => ADP [cytosol] + H+ [cytosol] + Pi [cytosol] + 14,15-EET [extracellular]
   Evidence: PMID 9831619, 5555776, 23104810

3691. Transport of 14, 15-EET, Diffusion (C14771UPKt)
   14,15-EET [extracellular] => 14,15-EET [cytosol]
   Evidence: PMID 17494091, 17164132, 8593700

3692. Transport of 12S-HHT, FATP (CE1243ATP)
   12(S)-HHT [cytosol] + ATP [cytosol] + H2O [cytosol] => ADP [cytosol] + H+ [cytosol] + Pi [cytosol] + 12(S)-HHT [extracellular]
   Evidence: PMID 24653705, 9831619, 5555776, 23104810

3693. Transport of 12S-HHT by Diffusion (CE1243UPKt)
   12(S)-HHT [extracellular] => 12(S)-HHT [cytosol]
   Evidence: PMID 17494091, 17164132, 8593700

3694. Transport of 15-Hydroxy- (8Z, 11Z, 13E)-Eicosatrienoate, Active Transport (CE2537ATP)
   15(S)-HETrE [cytosol] + ATP [cytosol] + H2O [cytosol] => ADP [cytosol] + H+ [cytosol] + Pi [cytosol] + 15(S)-HETrE [extracellular]
   Evidence: PMID 24653705, 9831619, 5555776, 23104810

3695. Transport of 15-Hydroxy- (8Z, 11Z, 13E)-Eicosatrienoate, Active (CE2537ABCt)
   ATP [cytosol] + H2O [cytosol] + 15(S)-HETrE [extracellular] => 15(S)-HETrE [cytosol] + ADP [cytosol] + H+ [cytosol] + Pi [cytosol]
   Genes: ENSOTSG00005000872 or ENSOTSG00005004372 or ENSOTSG00005018862 or ENSOTSG00005019040 or ENSOTSG00005019098 or ENSOTSG00005020114 or ENSOTSG00005020279 or ENSOTSG00005021189 or ENSOTSG00005022124 or ENSOTSG00005024466 or LOC112257384 or LOC112235516 or slc27a6 or LOC112247300
   Evidence: PMID 16868315, 17901542, 17495600

3696. Transport of 15(S)-HEPE, Active Transport (CE7082ATP)
   15(S)-HEPE [cytosol] + ATP [cytosol] + H2O [cytosol] => ADP [cytosol] + H+ [cytosol] + Pi [cytosol] + 15(S)-HEPE [extracellular]
   Evidence: PMID 24653705, 9831619, 5555776, 23104810

3697. Transport of 15(S)-HEPE, Diffusion (CE7082UPKt)
   15(S)-HEPE [extracellular] => 15(S)-HEPE [cytosol]
   Evidence: PMID 17494091, 17164132, 8593700

3698. Transport of 14, 15-DIHETE, Active Transport (CE7172ATP)
   14,15-DiHETE [cytosol] + ATP [cytosol] + H2O [cytosol] => ADP [cytosol] + H+ [cytosol] + Pi [cytosol] + 14,15-DiHETE [extracellular]
   Evidence: PMID 24653705, 9831619, 5555776, 23104810

3699. Transport of 14, 15-DIHETE, Diffusion (CE7172UPKt)
   14,15-DiHETE [extracellular] => 14,15-DiHETE [cytosol]
   Evidence: PMID 17494091, 17164132, 8593700

3700. Transport of Bile Acid, Ursodeoxycholate, Active Transport (HC02194te)
   ATP [cytosol] + H2O [cytosol] + ursodeoxycholate [cytosol] => ADP [cytosol] + H+ [cytosol] + Pi [cytosol] + ursodeoxycholate [extracellular]
   Genes: LOC112237215 or LOC112266432 or LOC112266433 or LOC112253695 or LOC112253697 or LOC112237723
   Evidence: PMID 19498215

3701. Ursodeoxycholic acid transport via sodium cotransport (UDCHOLt2)
   2 Na+ [extracellular] + ursodeoxycholate [extracellular] => 2 Na+ [cytosol] + ursodeoxycholate [cytosol]
   Genes: ENSOTSG00005009040 or ENSOTSG00005009582 or ENSOTSG00005016698 or LOC112235213 or ENSOTSG00005043895 or slc10a2
   Evidence: PMID 25210150, 26579438

3702. Secretion of P-Cresol Sulfate (PCSsec)
   P-Cresol Sulfate [cytosol] => P-Cresol Sulfate [extracellular]
   Evidence: PMID 21343587

3703. Uptake of P-Cresol Sulfate (PCSup)
   P-Cresol Sulfate [extracellular] => P-Cresol Sulfate [cytosol]
   Evidence: PMID 21343587

3704. 3-Hydroxycinnamic Acid Uptake (3HCINNMup)
   3-Hydroxycinnamic Acid [extracellular] => 3-Hydroxycinnamic Acid [cytosol]
   Evidence: PMID 12904817

3705. 3-Hydroxycinanmic Acid Secretion (3HCINNMsec)
   3-Hydroxycinnamic Acid [cytosol] => 3-Hydroxycinnamic Acid [extracellular]
   Evidence: PMID 12904817

3706. 3-Hydroxyphenylpropionic Acid Uptake (3HPPAup)
   3-Hydroxyphenylpropionic Acid (3-Hppa) [extracellular] => 3-Hydroxyphenylpropionic Acid (3-Hppa) [cytosol]
   Evidence: PMID 12904817, 12663291

3707. 3-Hydroxyphenylpropionic Acid Secretion (3HPPAsec)
   3-Hydroxyphenylpropionic Acid (3-Hppa) [cytosol] => 3-Hydroxyphenylpropionic Acid (3-Hppa) [extracellular]
   Evidence: PMID 12904817, 12663291

3708. Transport of L-Normetanephrine (NORMETEt)
   normetanephrine [extracellular] <=> normetanephrine [cytosol]
   Evidence: PMID 24870542

3709. L-Normetanephrine Seceretion via Secretory Vesicle (ATP Driven) (NORMETEVESSte)
   2 ATP [cytosol] + 2 H2O [cytosol] + 3 normetanephrine [cytosol] => 2 ADP [cytosol] + 2 H+ [cytosol] + 2 Pi [cytosol] + 3 normetanephrine [extracellular]
   Evidence: PMID 21749716

3710. N-Acetylneuraminate Proton Symport (ACNAMt2), EC 3.1.4.12
   H+ [extracellular] + N-acetylneuraminate [extracellular] => H+ [cytosol] + N-acetylneuraminate [cytosol]
   Evidence: PMID 21749716

3711. N-Acetylneuraminate Export (ACNAMtr)
   N-acetylneuraminate [cytosol] => N-acetylneuraminate [extracellular]
   Evidence: PMID 25901891

3712. Transport of 1-Phosphatidyl-1D-Myo-Inositol (PAIL_hs_SECt)
   PI pool [cytosol] => PI pool [extracellular]
   Evidence: PMID 8145081

3713. Transport of 1-Phosphatidyl-1D-Myo-Inositol, Vescicular (PAIL_hs_t1e), EC 3.6.3.44, 3.6.3.1
   PI pool [extracellular] => PI pool [cytosol]
   Evidence: PMID 10856719

3714. Transport of 1-Palmitoylglycerophosphoinositol (PAILPALM_HSSECt)
   1-Palmitoylglycerophosphoinositol [cytosol] => 1-Palmitoylglycerophosphoinositol [extracellular]
   Evidence: PMID 8145081

3715. Transport of 1-Palmitoylglycerophosphoinositol, Vescicular (PAILPALM_HSt1e)
   1-Palmitoylglycerophosphoinositol [extracellular] => 1-Palmitoylglycerophosphoinositol [cytosol]
   Evidence: PMID 10856719

3716. Transport of 1-Arachidonoylglycerophosphoinositol (PAILR_HSSECt)
   1-Arachidonoylglycerophosphoinositol [cytosol] => 1-Arachidonoylglycerophosphoinositol [extracellular]
   Evidence: PMID 8145081

3717. Transport of 1-Arachidonoylglycerophosphoinositol, Vescicular (PAILR_HSt1e)
   1-Arachidonoylglycerophosphoinositol [extracellular] => 1-Arachidonoylglycerophosphoinositol [cytosol]
   Evidence: PMID 10856719

3718. Transport of 1-Stearoylglycerophosphoinositol (PAILSTE_HSSECt)
   1-Stearoylglycerophosphoinositol [cytosol] => 1-Stearoylglycerophosphoinositol [extracellular]
   Evidence: PMID 8145081

3719. Transport of 1-Stearoylglycerophosphoinositol, Vescicular (PAILSTE_HSt1e)
   1-Stearoylglycerophosphoinositol [extracellular] => 1-Stearoylglycerophosphoinositol [cytosol]
   Evidence: PMID 10856719

3720. Transport of 1-Docosahexenoylglycerophosphocholine (Delta 4, 7, 10, 13, 16, 19), Sn1-Lpc (22:6) (PCHLN225_HSABCt), EC 3.6.3.44, 3.6.3.1
   ATP [cytosol] + H2O [cytosol] + 1-Docosahexenoylglycerophosphocholine (Delta 4, 7, 10, 13, 16, 19), Sn1-Lpc (22:6) [cytosol] => ADP [cytosol] + H+ [cytosol] + Pi [cytosol] + 1-Docosahexenoylglycerophosphocholine (Delta 4, 7, 10, 13, 16, 19), Sn1-Lpc (22:6) [extracellular]
   Genes: LOC112257319 or LOC112219386 or ENSOTSG00005015678 or LOC112256275 or ENSOTSG00005019325 or ENSOTSG00005025580 or abca1b or LOC112231067 or ENSOTSG00005039060 or ENSOTSG00005040583 or LOC112219892
   Evidence: PMID 9070263, 11355874, 25947375

3721. Transport of 1-Docosahexenoylglycerophosphocholine (Delta 4, 7, 10, 13, 16, 19), Sn1-Lpc (22:6), Vescicular (PCHLN225_HSt1e), EC 3.6.3.44, 3.6.3.1
   1-Docosahexenoylglycerophosphocholine (Delta 4, 7, 10, 13, 16, 19), Sn1-Lpc (22:6) [extracellular] => 1-Docosahexenoylglycerophosphocholine (Delta 4, 7, 10, 13, 16, 19), Sn1-Lpc (22:6) [cytosol]
   Evidence: PMID 10856719

3722. Transport of 2-Linoleoylglycerophosphocholine (PCHOL2LINL_HSABCt), EC 3.6.3.44, 3.6.3.1
   ATP [cytosol] + H2O [cytosol] + 2-Linoleoylglycerophosphocholine [cytosol] => ADP [cytosol] + H+ [cytosol] + Pi [cytosol] + 2-Linoleoylglycerophosphocholine [extracellular]
   Genes: LOC112257319 or LOC112219386 or ENSOTSG00005015678 or LOC112256275 or ENSOTSG00005019325 or ENSOTSG00005025580 or abca1b or LOC112231067 or ENSOTSG00005039060 or ENSOTSG00005040583 or LOC112219892
   Evidence: PMID 9070263, 11355874, 25947375

3723. Transport of 2-Linoleoylglycerophosphocholine, Vescicular (PCHOL2LINL_HSt1e)
   2-Linoleoylglycerophosphocholine [extracellular] => 2-Linoleoylglycerophosphocholine [cytosol]
   Evidence: PMID 10856719

3724. Transport of 2-Oleoylglycerophosphocholine (PCHOL2OLE_HSABCt), EC 3.6.3.44, 3.6.3.1
   ATP [cytosol] + H2O [cytosol] + 2-Oleoylglycerophosphocholine [cytosol] => ADP [cytosol] + H+ [cytosol] + Pi [cytosol] + 2-Oleoylglycerophosphocholine [extracellular]
   Genes: LOC112257319 or LOC112219386 or ENSOTSG00005015678 or LOC112256275 or ENSOTSG00005019325 or ENSOTSG00005025580 or abca1b or LOC112231067 or ENSOTSG00005039060 or ENSOTSG00005040583 or LOC112219892
   Evidence: PMID 9070263, 11355874, 25947375

3725. Transport of 2-Oleoylglycerophosphocholine, Vescicular (PCHOL2OLE_HSt1e)
   2-Oleoylglycerophosphocholine [extracellular] => 2-Oleoylglycerophosphocholine [cytosol]
   Evidence: PMID 10856719

3726. Transport of 2-Stearoylglycerophosphocholine (PCHOL2STE_HSABCt), EC 3.6.3.44, 3.6.3.1
   ATP [cytosol] + H2O [cytosol] + 2-Stearoylglycerophosphocholine [cytosol] => ADP [cytosol] + H+ [cytosol] + Pi [cytosol] + 2-Stearoylglycerophosphocholine [extracellular]
   Genes: LOC112257319 or LOC112219386 or ENSOTSG00005015678 or LOC112256275 or ENSOTSG00005019325 or ENSOTSG00005025580 or abca1b or LOC112231067 or ENSOTSG00005039060 or ENSOTSG00005040583 or LOC112219892
   Evidence: PMID 9070263, 11355874, 25947375

3727. Transport of 2-Stearoylglycerophosphocholine, Vescicular (PCHOL2STE_HSt1e)
   2-Stearoylglycerophosphocholine [extracellular] => 2-Stearoylglycerophosphocholine [cytosol]
   Evidence: PMID 10856719

3728. Transport of 1-Arachidonoyl-Glycero-3-Phosphocholine (PCHOLAR_HSABCt), EC 3.6.3.44, 3.6.3.1
   ATP [cytosol] + H2O [cytosol] + 1-Arachidonoyl-Glycero-3-Phosphocholine [cytosol] => ADP [cytosol] + H+ [cytosol] + Pi [cytosol] + 1-Arachidonoyl-Glycero-3-Phosphocholine [extracellular]
   Genes: LOC112257319 or LOC112219386 or ENSOTSG00005015678 or LOC112256275 or ENSOTSG00005019325 or ENSOTSG00005025580 or abca1b or LOC112231067 or ENSOTSG00005039060 or ENSOTSG00005040583 or LOC112219892
   Evidence: PMID 9070263, 11355874, 25947375

3729. Transport of 1-Arachidonoyl-Glycero-3-Phosphocholine, Vescicular (PCHOLAR_HSt1e)
   1-Arachidonoyl-Glycero-3-Phosphocholine [extracellular] => 1-Arachidonoyl-Glycero-3-Phosphocholine [cytosol]
   Evidence: PMID 10856719

3730. Transport of 1-Docosahexaenoylglycerophosphocholine (PCHOLDOC_HSABCt), EC 3.6.3.44, 3.6.3.1
   ATP [cytosol] + H2O [cytosol] + 1-Docosahexaenoylglycerophosphocholine [cytosol] => ADP [cytosol] + H+ [cytosol] + Pi [cytosol] + 1-Docosahexaenoylglycerophosphocholine [extracellular]
   Genes: LOC112257319 or LOC112219386 or ENSOTSG00005015678 or LOC112256275 or ENSOTSG00005019325 or ENSOTSG00005025580 or abca1b or LOC112231067 or ENSOTSG00005039060 or ENSOTSG00005040583 or LOC112219892
   Evidence: PMID 9070263, 11355874, 25947375

3731. Transport of 1-Docosahexaenoylglycerophosphocholine, Vescicular (PCHOLDOC_HSt1e)
   1-Docosahexaenoylglycerophosphocholine [extracellular] => 1-Docosahexaenoylglycerophosphocholine [cytosol]
   Evidence: PMID 10856719

3732. Transport of 1-Eicosadienoylglycerophosphocholine (Delta 11, 14) (PCHOLEIC_HSABCt), EC 3.6.3.44, 3.6.3.1
   ATP [cytosol] + H2O [cytosol] + 1-Eicosadienoylglycerophosphocholine (Delta 11,14) [cytosol] => ADP [cytosol] + H+ [cytosol] + Pi [cytosol] + 1-Eicosadienoylglycerophosphocholine (Delta 11,14) [extracellular]
   Genes: LOC112257319 or LOC112219386 or ENSOTSG00005015678 or LOC112256275 or ENSOTSG00005019325 or ENSOTSG00005025580 or abca1b or LOC112231067 or ENSOTSG00005039060 or ENSOTSG00005040583 or LOC112219892
   Evidence: PMID 9070263, 11355874, 25947375

3733. Transport of 1-Eicosadienoylglycerophosphocholine (Delta 11, 14), Vescicular (PCHOLEIC_HSt1e)
   1-Eicosadienoylglycerophosphocholine (Delta 11,14) [extracellular] => 1-Eicosadienoylglycerophosphocholine (Delta 11,14) [cytosol]
   Evidence: PMID 10856719

3734. Transport of 1-Eicosatrienoylglycerophosphocholine (Delta 11, 14, 17) (PCHOLET_HSABCt), EC 3.6.3.44, 3.6.3.1
   ATP [cytosol] + H2O [cytosol] + 1-Eicosatrienoylglycerophosphocholine (Delta 11, 14, 17) [cytosol] => ADP [cytosol] + H+ [cytosol] + Pi [cytosol] + 1-Eicosatrienoylglycerophosphocholine (Delta 11, 14, 17) [extracellular]
   Genes: LOC112257319 or LOC112219386 or ENSOTSG00005015678 or LOC112256275 or ENSOTSG00005019325 or ENSOTSG00005025580 or abca1b or LOC112231067 or ENSOTSG00005039060 or ENSOTSG00005040583 or LOC112219892
   Evidence: PMID 9070263, 11355874, 25947375

3735. Transport of 1-Eicosatrienoylglycerophosphocholine (Delta 11, 14, 17), Vescicular (PCHOLET_HSt1e)
   1-Eicosatrienoylglycerophosphocholine (Delta 11, 14, 17) [extracellular] => 1-Eicosatrienoylglycerophosphocholine (Delta 11, 14, 17) [cytosol]
   Evidence: PMID 10856719

3736. Transport of 1-Heptadecanoylglycerophosphocholine (PCHOLHEP_HSABCt), EC 3.6.3.44, 3.6.3.1
   ATP [cytosol] + H2O [cytosol] + 1-Heptadecanoylglycerophosphocholine [cytosol] => ADP [cytosol] + H+ [cytosol] + Pi [cytosol] + 1-Heptadecanoylglycerophosphocholine [extracellular]
   Genes: LOC112257319 or LOC112219386 or ENSOTSG00005015678 or LOC112256275 or ENSOTSG00005019325 or ENSOTSG00005025580 or abca1b or LOC112231067 or ENSOTSG00005039060 or ENSOTSG00005040583 or LOC112219892
   Evidence: PMID 9070263, 11355874, 25947375

3737. Transport of 1-Heptadecanoylglycerophosphocholine, Vescicular (PCHOLHEP_HSt1e)
   1-Heptadecanoylglycerophosphocholine [extracellular] => 1-Heptadecanoylglycerophosphocholine [cytosol]
   Evidence: PMID 10856719

3738. Transport of 1-Linoleoylglycerophosphocholine (Delta 9, 12) (PCHOLLINL_HSABCt), EC 3.6.3.44, 3.6.3.1
   ATP [cytosol] + H2O [cytosol] + 1-Linoleoylglycerophosphocholine (Delta 9,12) [cytosol] => ADP [cytosol] + H+ [cytosol] + Pi [cytosol] + 1-Linoleoylglycerophosphocholine (Delta 9,12) [extracellular]
   Genes: LOC112257319 or LOC112219386 or ENSOTSG00005015678 or LOC112256275 or ENSOTSG00005019325 or ENSOTSG00005025580 or abca1b or LOC112231067 or ENSOTSG00005039060 or ENSOTSG00005040583 or LOC112219892
   Evidence: PMID 9070263, 11355874, 25947375

3739. Transport of 1-Linoleoylglycerophosphocholine (Delta 9, 12), Vescicular (PCHOLLINL_HSt1e), EC 3.6.3.44, 3.6.3.1
   1-Linoleoylglycerophosphocholine (Delta 9,12) [extracellular] => 1-Linoleoylglycerophosphocholine (Delta 9,12) [cytosol]
   Evidence: PMID 10856719

3740. Transport of 1-Myristoylglycerophosphocholine (PCHOLMYR_HsABCt), EC 3.6.3.44, 3.6.3.1
   ATP [cytosol] + H2O [cytosol] + 1-Myristoylglycerophosphocholine [cytosol] => ADP [cytosol] + H+ [cytosol] + Pi [cytosol] + 1-Myristoylglycerophosphocholine [extracellular]
   Genes: LOC112257319 or LOC112219386 or ENSOTSG00005015678 or LOC112256275 or ENSOTSG00005019325 or ENSOTSG00005025580 or abca1b or LOC112231067 or ENSOTSG00005039060 or ENSOTSG00005040583 or LOC112219892
   Evidence: PMID 9070263, 11355874, 25947375

3741. Transport of 1-Myristoylglycerophosphocholine, Vescicular (PCHOLMYR_Hst1e)
   1-Myristoylglycerophosphocholine [extracellular] => 1-Myristoylglycerophosphocholine [cytosol]
   Evidence: PMID 10856719

3742. Transport of 1-Pentadecanoylglycerophosphocholine, Sn1-Lpc (15:0) (PCHOLN15_HSABCt), EC 3.6.3.44, 3.6.3.1
   ATP [cytosol] + H2O [cytosol] + 1-Pentadecanoylglycerophosphocholine, Sn1-Lpc (15:0) [cytosol] => ADP [cytosol] + H+ [cytosol] + Pi [cytosol] + 1-Pentadecanoylglycerophosphocholine, Sn1-Lpc (15:0) [extracellular]
   Genes: LOC112257319 or LOC112219386 or ENSOTSG00005015678 or LOC112256275 or ENSOTSG00005019325 or ENSOTSG00005025580 or abca1b or LOC112231067 or ENSOTSG00005039060 or ENSOTSG00005040583 or LOC112219892
   Evidence: PMID 9070263, 11355874, 25947375

3743. Transport of 1-Pentadecanoylglycerophosphocholine, Sn1-Lpc (15:0), Vescicular (PCHOLN15_HSt1e)
   1-Pentadecanoylglycerophosphocholine, Sn1-Lpc (15:0) [extracellular] => 1-Pentadecanoylglycerophosphocholine, Sn1-Lpc (15:0) [cytosol]
   Evidence: PMID 10856719

3744. Transport of 1-Octadeca-Trienoylglycerophosphocholine, Sn1-Lpc (18:3, Delta 9, 12, 15) (PCHOLN183_HSABCt), EC 3.6.3.44, 3.6.3.1
   ATP [cytosol] + H2O [cytosol] + 1-Octadeca-Trienoylglycerophosphocholine, Sn1-Lpc (18:3, Delta 9, 12, 15) [cytosol] => ADP [cytosol] + H+ [cytosol] + Pi [cytosol] + 1-Octadeca-Trienoylglycerophosphocholine, Sn1-Lpc (18:3, Delta 9, 12, 15) [extracellular]
   Genes: LOC112257319 or LOC112219386 or ENSOTSG00005015678 or LOC112256275 or ENSOTSG00005019325 or ENSOTSG00005025580 or abca1b or LOC112231067 or ENSOTSG00005039060 or ENSOTSG00005040583 or LOC112219892
   Evidence: PMID 9070263, 11355874, 25947375

3745. Transport of 1-Octadeca-Trienoylglycerophosphocholine, Sn1-Lpc (18:3, Delta 9, 12, 15), Vescicular (PCHOLN183_HSt1e)
   1-Octadeca-Trienoylglycerophosphocholine, Sn1-Lpc (18:3, Delta 9, 12, 15) [extracellular] => 1-Octadeca-Trienoylglycerophosphocholine, Sn1-Lpc (18:3, Delta 9, 12, 15) [cytosol]
   Evidence: PMID 10856719

3746. Transport of 1-Octadeca-Trienoylglycerophosphocholine, Sn1-Lpc (18:3, Delta 6, 9, 12) (PCHOLN1836_HSABCt), EC 3.6.3.44, 3.6.3.1
   ATP [cytosol] + H2O [cytosol] + 1-Octadeca-Trienoylglycerophosphocholine, Sn1-Lpc (18:3, Delta 6, 9, 12) [cytosol] => ADP [cytosol] + H+ [cytosol] + Pi [cytosol] + 1-Octadeca-Trienoylglycerophosphocholine, Sn1-Lpc (18:3, Delta 6, 9, 12) [extracellular]
   Genes: LOC112257319 or LOC112219386 or ENSOTSG00005015678 or LOC112256275 or ENSOTSG00005019325 or ENSOTSG00005025580 or abca1b or LOC112231067 or ENSOTSG00005039060 or ENSOTSG00005040583 or LOC112219892
   Evidence: PMID 9070263, 11355874, 25947375

3747. Transport of 1-Octadeca-Trienoylglycerophosphocholine, Sn1-Lpc (18:3, Delta 6, 9, 12), Vescicular (PCHOLN1836_HSt1e)
   1-Octadeca-Trienoylglycerophosphocholine, Sn1-Lpc (18:3, Delta 6, 9, 12) [extracellular] => 1-Octadeca-Trienoylglycerophosphocholine, Sn1-Lpc (18:3, Delta 6, 9, 12) [cytosol]
   Evidence: PMID 10856719

3748. Transport of 1-NoNADecanoylglycerophosphocholine, Sn1-Lpc (19:0) (PCHOLN19_HSABCt), EC 3.6.3.44, 3.6.3.1
   ATP [cytosol] + H2O [cytosol] + 1-Nonadecanoylglycerophosphocholine, Sn1-Lpc (19:0) [cytosol] => ADP [cytosol] + H+ [cytosol] + Pi [cytosol] + 1-Nonadecanoylglycerophosphocholine, Sn1-Lpc (19:0) [extracellular]
   Genes: LOC112257319 or LOC112219386 or ENSOTSG00005015678 or LOC112256275 or ENSOTSG00005019325 or ENSOTSG00005025580 or abca1b or LOC112231067 or ENSOTSG00005039060 or ENSOTSG00005040583 or LOC112219892
   Evidence: PMID 9070263, 11355874, 25947375

3749. Transport of 1-NoNADecanoylglycerophosphocholine, Sn1-Lpc (19:0), Vescicular (PCHOLN19_HSt1e), EC 3.6.3.44, 3.6.3.1
   1-Nonadecanoylglycerophosphocholine, Sn1-Lpc (19:0) [extracellular] => 1-Nonadecanoylglycerophosphocholine, Sn1-Lpc (19:0) [cytosol]
   Evidence: PMID 10856719

3750. Transport of 1-Eicosenoylglycerophosphocholine (Delta 11) , Sn1-Lpc (20:1) (PCHOLN201_HSABCt), EC 3.6.3.44, 3.6.3.1
   ATP [cytosol] + H2O [cytosol] + 1-Eicosenoylglycerophosphocholine (Delta 11) ,Sn1-Lpc (20:1) [cytosol] => ADP [cytosol] + H+ [cytosol] + Pi [cytosol] + 1-Eicosenoylglycerophosphocholine (Delta 11) ,Sn1-Lpc (20:1) [extracellular]
   Genes: LOC112257319 or LOC112219386 or ENSOTSG00005015678 or LOC112256275 or ENSOTSG00005019325 or ENSOTSG00005025580 or abca1b or LOC112231067 or ENSOTSG00005039060 or ENSOTSG00005040583 or LOC112219892
   Evidence: PMID 9070263, 11355874, 25947375

3751. Transport of 1-Eicosenoylglycerophosphocholine (Delta 11) , Sn1-Lpc (20:1), Vescicular (PCHOLN201_HSt1e), EC 3.6.3.44, 3.6.3.1
   1-Eicosenoylglycerophosphocholine (Delta 11) ,Sn1-Lpc (20:1) [extracellular] => 1-Eicosenoylglycerophosphocholine (Delta 11) ,Sn1-Lpc (20:1) [cytosol]
   Evidence: PMID 10856719

3752. Transport of 1-Dihomo-Linolenoylglycerophosphocholine (20:3, Delta 8, 11, 14), Lysopc A C20:3 (PCHOLN203_HSABCt), EC 3.6.3.44, 3.6.3.1
   ATP [cytosol] + H2O [cytosol] + 1-Dihomo-Linolenoylglycerophosphocholine (20:3, Delta 8, 11, 14), Lysopc A C20:3 [cytosol] => ADP [cytosol] + H+ [cytosol] + Pi [cytosol] + 1-Dihomo-Linolenoylglycerophosphocholine (20:3, Delta 8, 11, 14), Lysopc A C20:3 [extracellular]
   Genes: LOC112257319 or LOC112219386 or ENSOTSG00005015678 or LOC112256275 or ENSOTSG00005019325 or ENSOTSG00005025580 or abca1b or LOC112231067 or ENSOTSG00005039060 or ENSOTSG00005040583 or LOC112219892
   Evidence: PMID 9070263, 11355874, 25947375

3753. Transport of 1-Dihomo-Linolenoylglycerophosphocholine (20:3, Delta 8, 11, 14), Lysopc A C20:3, Vescicular (PCHOLN203_HSt1e), EC 3.6.3.44, 3.6.3.1
   1-Dihomo-Linolenoylglycerophosphocholine (20:3, Delta 8, 11, 14), Lysopc A C20:3 [extracellular] => 1-Dihomo-Linolenoylglycerophosphocholine (20:3, Delta 8, 11, 14), Lysopc A C20:3 [cytosol]
   Evidence: PMID 10856719

3754. Transport of 1-Eicosatetraenoylglycerophosphocholine (Delta 8, 11, 14, 17), Sn1-Lpc (20:4) (PCHOLN204_HSABCt), EC 3.6.3.44, 3.6.3.1
   ATP [cytosol] + H2O [cytosol] + 1-Eicosatetraenoylglycerophosphocholine (Delta 8, 11, 14, 17), Sn1-Lpc (20:4) [cytosol] => ADP [cytosol] + H+ [cytosol] + Pi [cytosol] + 1-Eicosatetraenoylglycerophosphocholine (Delta 8, 11, 14, 17), Sn1-Lpc (20:4) [extracellular]
   Genes: LOC112257319 or LOC112219386 or ENSOTSG00005015678 or LOC112256275 or ENSOTSG00005019325 or ENSOTSG00005025580 or abca1b or LOC112231067 or ENSOTSG00005039060 or ENSOTSG00005040583 or LOC112219892
   Evidence: PMID 9070263, 11355874, 25947375

3755. Transport of 1-Eicosatetraenoylglycerophosphocholine (Delta 8, 11, 14, 17), Sn1-Lpc (20:4), Vescicular (PCHOLN204_HSt1e), EC 3.6.3.44, 3.6.3.1
   1-Eicosatetraenoylglycerophosphocholine (Delta 8, 11, 14, 17), Sn1-Lpc (20:4) [extracellular] => 1-Eicosatetraenoylglycerophosphocholine (Delta 8, 11, 14, 17), Sn1-Lpc (20:4) [cytosol]
   Evidence: PMID 10856719

3756. Transport of 1-Eicosapentenoylglycerophosphocholine (Delta 5, 8, 11, 14, 17), Sn1-Lpc (20:5) (PCHOLN205_HSABCt), EC 3.6.3.44, 3.6.3.1
   ATP [cytosol] + H2O [cytosol] + 1-Eicosapentenoylglycerophosphocholine (Delta 5, 8, 11, 14, 17), Sn1-Lpc (20:5) [cytosol] => ADP [cytosol] + H+ [cytosol] + Pi [cytosol] + 1-Eicosapentenoylglycerophosphocholine (Delta 5, 8, 11, 14, 17), Sn1-Lpc (20:5) [extracellular]
   Genes: LOC112257319 or LOC112219386 or ENSOTSG00005015678 or LOC112256275 or ENSOTSG00005019325 or ENSOTSG00005025580 or abca1b or LOC112231067 or ENSOTSG00005039060 or ENSOTSG00005040583 or LOC112219892
   Evidence: PMID 9070263, 11355874, 25947375

3757. Transport of 1-Eicosapentenoylglycerophosphocholine (Delta 5, 8, 11, 14, 17), Sn1-Lpc (20:5), Vescicular (PCHOLN205_HSt1e), EC 3.6.3.44, 3.6.3.1
   1-Eicosapentenoylglycerophosphocholine (Delta 5, 8, 11, 14, 17), Sn1-Lpc (20:5) [extracellular] => 1-Eicosapentenoylglycerophosphocholine (Delta 5, 8, 11, 14, 17), Sn1-Lpc (20:5) [cytosol]
   Evidence: PMID 10856719

3758. Transport of 1-Docosatetraenoylglycerophosphocholine (Delta 7, 10, 13, 16), Sn1-Lpc (22:4) (PCHOLN224_HSABCt), EC 3.6.3.44, 3.6.3.1
   ATP [cytosol] + H2O [cytosol] + 1-Docosatetraenoylglycerophosphocholine (Delta 7, 10, 13, 16), Sn1-Lpc (22:4) [cytosol] => ADP [cytosol] + H+ [cytosol] + Pi [cytosol] + 1-Docosatetraenoylglycerophosphocholine (Delta 7, 10, 13, 16), Sn1-Lpc (22:4) [extracellular]
   Genes: LOC112257319 or LOC112219386 or ENSOTSG00005015678 or LOC112256275 or ENSOTSG00005019325 or ENSOTSG00005025580 or abca1b or LOC112231067 or ENSOTSG00005039060 or ENSOTSG00005040583 or LOC112219892
   Evidence: PMID 9070263, 11355874, 25947375

3759. Transport of 1-Docosatetraenoylglycerophosphocholine (Delta 7, 10, 13, 16), Sn1-Lpc (22:4), Vescicular (PCHOLN224_HSt1e), EC 3.6.3.44, 3.6.3.1
   1-Docosatetraenoylglycerophosphocholine (Delta 7, 10, 13, 16), Sn1-Lpc (22:4) [extracellular] => 1-Docosatetraenoylglycerophosphocholine (Delta 7, 10, 13, 16), Sn1-Lpc (22:4) [cytosol]
   Evidence: PMID 10856719

3760. Transport of 1-Docosapentenoylglycerophosphocholine (Delta 7, 10, 13, 16, 19), Sn1-Lpc (22:5)-W3 (PCHOLN225_HSABCt), EC 3.6.3.44, 3.6.3.1
   ATP [cytosol] + H2O [cytosol] + 1-Docosapentenoylglycerophosphocholine (Delta 7, 10, 13, 16, 19), Sn1-Lpc (22:5)-W3 [cytosol] => ADP [cytosol] + H+ [cytosol] + Pi [cytosol] + 1-Docosapentenoylglycerophosphocholine (Delta 7, 10, 13, 16, 19), Sn1-Lpc (22:5)-W3 [extracellular]
   Genes: LOC112257319 or LOC112219386 or ENSOTSG00005015678 or LOC112256275 or ENSOTSG00005019325 or ENSOTSG00005025580 or abca1b or LOC112231067 or ENSOTSG00005039060 or ENSOTSG00005040583 or LOC112219892
   Evidence: PMID 9070263, 11355874, 25947375

3761. Transport of 1-Docosapentenoylglycerophosphocholine (Delta 7, 10, 13, 16, 19), Sn1-Lpc (22:5)-W3, Vescicular (PCHOLN225_HSt1e), EC 3.6.3.44, 3.6.3.1
   1-Docosapentenoylglycerophosphocholine (Delta 7, 10, 13, 16, 19), Sn1-Lpc (22:5)-W3 [extracellular] => 1-Docosapentenoylglycerophosphocholine (Delta 7, 10, 13, 16, 19), Sn1-Lpc (22:5)-W3 [cytosol]
   Evidence: PMID 10856719

3762. Transport of 1-Docosapentenoylglycerophosphocholine (Delta 4, 7, 10, 13, 16), Sn1-Lpc (22:5)-W6 (PCHOLN2254_HSABCt), EC 3.6.3.44, 3.6.3.1
   ATP [cytosol] + H2O [cytosol] + 1-Docosapentenoylglycerophosphocholine (Delta 4, 7, 10, 13, 16), Sn1-Lpc (22:5)-W6 [cytosol] => ADP [cytosol] + H+ [cytosol] + Pi [cytosol] + 1-Docosapentenoylglycerophosphocholine (Delta 4, 7, 10, 13, 16), Sn1-Lpc (22:5)-W6 [extracellular]
   Genes: LOC112257319 or LOC112219386 or ENSOTSG00005015678 or LOC112256275 or ENSOTSG00005019325 or ENSOTSG00005025580 or abca1b or LOC112231067 or ENSOTSG00005039060 or ENSOTSG00005040583 or LOC112219892
   Evidence: PMID 9070263, 11355874, 25947375

3763. Transport of 1-Docosapentenoylglycerophosphocholine (Delta 4, 7, 10, 13, 16), Sn1-Lpc (22:5)-W6, Vescicular (PCHOLN2254_HSt1e), EC 3.6.3.44, 3.6.3.1
   1-Docosapentenoylglycerophosphocholine (Delta 4, 7, 10, 13, 16), Sn1-Lpc (22:5)-W6 [extracellular] => 1-Docosapentenoylglycerophosphocholine (Delta 4, 7, 10, 13, 16), Sn1-Lpc (22:5)-W6 [cytosol]
   Evidence: PMID 10856719

3764. Transport of 1-Lignocericylglycerophosphocholine (24:0), Lysopc A C24 (PCHOLN264_HSABCt), EC 3.6.3.44, 3.6.3.1
   ATP [cytosol] + H2O [cytosol] + 1-Lignocericylglycerophosphocholine (24:0), Lysopc A C24 [cytosol] => ADP [cytosol] + H+ [cytosol] + Pi [cytosol] + 1-Lignocericylglycerophosphocholine (24:0), Lysopc A C24 [extracellular]
   Genes: LOC112257319 or LOC112219386 or ENSOTSG00005015678 or LOC112256275 or ENSOTSG00005019325 or ENSOTSG00005025580 or abca1b or LOC112231067 or ENSOTSG00005039060 or ENSOTSG00005040583 or LOC112219892
   Evidence: PMID 9070263, 11355874, 25947375

3765. Transport of 1-Lignocericylglycerophosphocholine (24:0), Lysopc A C24, Vescicular (PCHOLN264_HSt1e), EC 3.6.3.44, 3.6.3.1
   1-Lignocericylglycerophosphocholine (24:0), Lysopc A C24 [extracellular] => 1-Lignocericylglycerophosphocholine (24:0), Lysopc A C24 [cytosol]
   Evidence: PMID 10856719

3766. Transport of 1-Oleoylglycerophosphocholine (Delta 9) (PCHOLOLE_HSABCt), EC 3.6.3.44, 3.6.3.1
   ATP [cytosol] + H2O [cytosol] + 1-Oleoylglycerophosphocholine (Delta 9) [cytosol] => ADP [cytosol] + H+ [cytosol] + Pi [cytosol] + 1-Oleoylglycerophosphocholine (Delta 9) [extracellular]
   Genes: LOC112257319 or LOC112219386 or ENSOTSG00005015678 or LOC112256275 or ENSOTSG00005019325 or ENSOTSG00005025580 or abca1b or LOC112231067 or ENSOTSG00005039060 or ENSOTSG00005040583 or LOC112219892
   Evidence: PMID 9070263, 11355874, 25947375

3767. Transport of 1-Oleoylglycerophosphocholine (Delta 9), Vescicular (PCHOLOLE_HSt1e), EC 3.6.3.44, 3.6.3.1
   1-Oleoylglycerophosphocholine (Delta 9) [extracellular] => 1-Oleoylglycerophosphocholine (Delta 9) [cytosol]
   Evidence: PMID 10856719

3768. Transport of 1-Palmitoleoylglycerophosphocholine (Delta 9) (PCHOLPALME-HSABCt), EC 3.6.3.44, 3.6.3.1
   ATP [cytosol] + H2O [cytosol] + 1-Palmitoleoylglycerophosphocholine (Delta 9) [cytosol] => ADP [cytosol] + H+ [cytosol] + Pi [cytosol] + 1-Palmitoleoylglycerophosphocholine (Delta 9) [extracellular]
   Genes: LOC112257319 or LOC112219386 or ENSOTSG00005015678 or LOC112256275 or ENSOTSG00005019325 or ENSOTSG00005025580 or abca1b or LOC112231067 or ENSOTSG00005039060 or ENSOTSG00005040583 or LOC112219892
   Evidence: PMID 9070263, 11355874, 25947375

3769. Transport of 1-Palmitoleoylglycerophosphocholine (Delta 9), Vescicular (PCHOLPALME-HSt1e), EC 3.6.3.44, 3.6.3.1
   1-Palmitoleoylglycerophosphocholine (Delta 9) [extracellular] => 1-Palmitoleoylglycerophosphocholine (Delta 9) [cytosol]
   Evidence: PMID 10856719

3770. Transport of 1-Stearoylglycerophosphocholine (PCHOLSTE_HSABCt), EC 3.6.3.44, 3.6.3.1
   ATP [cytosol] + H2O [cytosol] + 1-Stearoylglycerophosphocholine [cytosol] => ADP [cytosol] + H+ [cytosol] + Pi [cytosol] + 1-Stearoylglycerophosphocholine [extracellular]
   Genes: LOC112257319 or LOC112219386 or ENSOTSG00005015678 or LOC112256275 or ENSOTSG00005019325 or ENSOTSG00005025580 or abca1b or LOC112231067 or ENSOTSG00005039060 or ENSOTSG00005040583 or LOC112219892
   Evidence: PMID 9070263, 11355874, 25947375

3771. Transport of 1-Stearoylglycerophosphocholine, Vescicular (PCHOLSTE_HSt1e), EC 3.6.3.44, 3.6.3.1
   1-Stearoylglycerophosphocholine [extracellular] => 1-Stearoylglycerophosphocholine [cytosol]
   Evidence: PMID 10856719

3772. Transport of 1-Didecanoylglycerophosphoethanolamine (C12:0 Pe) (PE12_HSABCt), EC 3.6.3.1
   ATP [cytosol] + H2O [cytosol] + 1-Didecanoylglycerophosphoethanolamine (C12:0 Pe) [cytosol] => ADP [cytosol] + H+ [cytosol] + Pi [cytosol] + 1-Didecanoylglycerophosphoethanolamine (C12:0 Pe) [extracellular]
   Genes: ENSOTSG00005006086 or LOC112224596 or LOC112225017 or LOC112220880 or LOC112256185 or ENSOTSG00005024615
   Evidence: PMID 25947375

3773. Transport of 1-Didecanoylglycerophosphoethanolamine (C12:0 Pe), Vescicular (PE12_HSt1e), EC 3.6.3.44, 3.6.3.1
   1-Didecanoylglycerophosphoethanolamine (C12:0 Pe) [extracellular] => 1-Didecanoylglycerophosphoethanolamine (C12:0 Pe) [cytosol]
   Evidence: PMID 10856719

3774. Transport of 1-Tridecanoylglycerophosphoethanolamine (C13:0 Pe) (Pe13_HSABCt), EC 3.6.3.1
   ATP [cytosol] + H2O [cytosol] + 1-Tridecanoylglycerophosphoethanolamine (C13:0 Pe) [cytosol] => ADP [cytosol] + H+ [cytosol] + Pi [cytosol] + 1-Tridecanoylglycerophosphoethanolamine (C13:0 Pe) [extracellular]
   Genes: ENSOTSG00005006086 or LOC112224596 or LOC112225017 or LOC112220880 or LOC112256185 or ENSOTSG00005024615
   Evidence: PMID 25947375

3775. Transport of 1-Tridecanoylglycerophosphoethanolamine (C13:0 Pe), Vescicular (Pe13_HSt1e), EC 3.6.3.44, 3.6.3.1
   1-Tridecanoylglycerophosphoethanolamine (C13:0 Pe) [extracellular] => 1-Tridecanoylglycerophosphoethanolamine (C13:0 Pe) [cytosol]
   Evidence: PMID 10856719

3776. Transport of 1-Myristoylglycerophosphoethanolamine (C14:0 Pe) (PE14_HSABCt), EC 3.6.3.1
   ATP [cytosol] + H2O [cytosol] + 1-Myristoylglycerophosphoethanolamine (C14:0 Pe) [cytosol] => ADP [cytosol] + H+ [cytosol] + Pi [cytosol] + 1-Myristoylglycerophosphoethanolamine (C14:0 Pe) [extracellular]
   Genes: ENSOTSG00005006086 or LOC112224596 or LOC112225017 or LOC112220880 or LOC112256185 or ENSOTSG00005024615
   Evidence: PMID 25947375

3777. Transport of 1-Myristoylglycerophosphoethanolamine (C14:0 Pe), Vescicular (PE14_HSt1e), EC 3.6.3.44, 3.6.3.1
   1-Myristoylglycerophosphoethanolamine (C14:0 Pe) [extracellular] => 1-Myristoylglycerophosphoethanolamine (C14:0 Pe) [cytosol]
   Evidence: PMID 10856719

3778. Transport of 1-Pentadecanoylglycerophosphoethanolamine (C15:0 Pe) (PE15_HSABCt), EC 3.6.3.1
   ATP [cytosol] + H2O [cytosol] + 1-Pentadecanoylglycerophosphoethanolamine (C15:0 Pe) [cytosol] => ADP [cytosol] + H+ [cytosol] + Pi [cytosol] + 1-Pentadecanoylglycerophosphoethanolamine (C15:0 Pe) [extracellular]
   Genes: ENSOTSG00005006086 or LOC112224596 or LOC112225017 or LOC112220880 or LOC112256185 or ENSOTSG00005024615
   Evidence: PMID 25947375

3779. Transport of 1-Pentadecanoylglycerophosphoethanolamine (C15:0 Pe), Vescicular (PE15_HSt1e), EC 3.6.3.44, 3.6.3.1
   1-Pentadecanoylglycerophosphoethanolamine (C15:0 Pe) [extracellular] => 1-Pentadecanoylglycerophosphoethanolamine (C15:0 Pe) [cytosol]
   Evidence: PMID 10856719

3780. Transport of 1-Hexadecenoylglycerophosphoethanolamine (C16:1 Pe, Delta 9) (PE161_HSABCt), EC 3.6.3.1
   ATP [cytosol] + H2O [cytosol] + 1-Hexadecenoylglycerophosphoethanolamine (C16:1 Pe, Delta 9) [cytosol] => ADP [cytosol] + H+ [cytosol] + Pi [cytosol] + 1-Hexadecenoylglycerophosphoethanolamine (C16:1 Pe, Delta 9) [extracellular]
   Genes: ENSOTSG00005006086 or LOC112224596 or LOC112225017 or LOC112220880 or LOC112256185 or ENSOTSG00005024615
   Evidence: PMID 25947375

3781. Transport of 1-Hexadecenoylglycerophosphoethanolamine (C16:1 Pe, Delta 9), Vescicular (PE161_HSt1e), EC 3.6.3.44, 3.6.3.1
   1-Hexadecenoylglycerophosphoethanolamine (C16:1 Pe, Delta 9) [extracellular] => 1-Hexadecenoylglycerophosphoethanolamine (C16:1 Pe, Delta 9) [cytosol]
   Evidence: PMID 10856719

3782. Transport of 1-Heptadecanoylglycerophosphoethanolamine (C17:0 Pe) (PE17_HSABCt), EC 3.6.3.1
   ATP [cytosol] + H2O [cytosol] + 1-Heptadecanoylglycerophosphoethanolamine (C17:0 Pe) [cytosol] => ADP [cytosol] + H+ [cytosol] + Pi [cytosol] + 1-Heptadecanoylglycerophosphoethanolamine (C17:0 Pe) [extracellular]
   Genes: ENSOTSG00005006086 or LOC112224596 or LOC112225017 or LOC112220880 or LOC112256185 or ENSOTSG00005024615
   Evidence: PMID 25947375

3783. Transport of 1-Heptadecanoylglycerophosphoethanolamine (C17:0 Pe), Vescicular (PE17_HSt1e), EC 3.6.3.44, 3.6.3.1
   1-Heptadecanoylglycerophosphoethanolamine (C17:0 Pe) [extracellular] => 1-Heptadecanoylglycerophosphoethanolamine (C17:0 Pe) [cytosol]
   Evidence: PMID 10856719